Starch and sucrose metabolism - Mycobacterium orygis
KEGG pathway mory00500
Organism: Mycobacterium orygis (Prokaryotes > Bacteria > Actinomycetota > Mycobacterium)
Derived from the reference map by orthology, which does not show that the pathway is active here.
Class: Metabolism > Carbohydrate metabolism

Glycogen biosynthesis, glucose-1P => glycogen/starch (module M00854, complete in this genome)
1. D-Glucose 1-phosphate => UDP-glucose. UTP + D-Glucose 1-phosphate <=> Diphosphate + UDP-glucose (R00289, EC 2.7.7.9). Catalysed by UTP--glucose-1-phosphate uridylyltransferase: MO_001064.
2. UDP-glucose => Amylose. UDP-glucose + Amylose <=> UDP + Amylose (R00292, EC 2.4.1.11). Catalysed by glycogen synthase: MO_003176.
3. From the substrate of step 1: D-Glucose 1-phosphate => ADP-glucose. ATP + D-Glucose 1-phosphate <=> Diphosphate + ADP-glucose (R00948, EC 2.7.7.27). Catalysed by glucose-1-phosphate adenylyltransferase: glgC (MO_001303).
4. ADP-glucose => Amylose. Reaction R02421. No gene is listed for this step.
5. Amylose <=> Starch (R02110, EC 2.4.1.18). Catalysed by 1,4-alpha-glucan branching enzyme: glgB (MO_001425); 1,4-alpha-glucan branching enzyme: MO_003175.

Trehalose biosynthesis, D-glucose-1P => trehalose (module M00565, partly present)
1. D-Glucose 1-phosphate => ADP-glucose. Reaction R00948 (glgC), as in step 3 of module M00854.
2. ADP-glucose => Amylose. Reaction R02421. No gene is listed for this step.
3. Amylose => Starch. Reaction R02110 (glgB, MO_003175), as in step 5 of module M00854.
4. Starch => Maltodextrin. Starch + n H2O <=> (n+1) Maltodextrin (R11261, EC 3.2.1.68). Catalysed by isoamylase: glgX (MO_001678).
5. Maltodextrin <=> 1-alpha-D-[(1->4)-alpha-D-Glucosyl](n-1)-alpha-D-glucopyranoside (R01824, EC 5.4.99.15). Catalysed by (1->4)-alpha-D-glucan 1-alpha-D-glucosylmutase: treY (MO_001677).
6. 1-alpha-D-[(1->4)-alpha-D-Glucosyl](n-1)-alpha-D-glucopyranoside => alpha,alpha-Trehalose. 1-alpha-D-[(1->4)-alpha-D-Glucosyl](n-1)-alpha-D-glucopyranoside + H2O <=> alpha,alpha-Trehalose + Maltodextrin (R11256, EC 3.2.1.141). Catalysed by maltooligosyltrehalose trehalohydrolase: treZ (MO_001676).

Glycogen degradation, glycogen => glucose-6P (module M00855, partly present)
1. Starch => D-Glucose 1-phosphate. Starch + Orthophosphate <=> Amylose + D-Glucose 1-phosphate (R02111, EC 2.4.1.1). Catalysed by glycogen phosphorylase: MO_001427; 4-alpha-glucanotransferase: malQ (MO_001884).
2. D-Glucose 1-phosphate <=> D-Glucose 6-phosphate (R08639, EC 5.4.2.2). Catalysed by phosphoglucomutase: pgm (MO_003214).

Further reactions
  D-Glucose => D-Glucose 6-phosphate. ATP + D-Glucose <=> ADP + D-Glucose 6-phosphate (R00299, EC 2.7.1.2). Catalysed by glucokinase: MO_000691.
  alpha,alpha-Trehalose => D-Glucose. alpha,alpha-Trehalose + H2O <=> 2 D-Glucose (R00010, EC 3.2.1.28). Catalysed by alpha,alpha-trehalase: otsB (MO_002103); alpha,alpha-trehalase: MO_002519.
  D-Glucose 6-phosphate <=> D-Fructose 6-phosphate (R00771, EC 5.3.1.9). Catalysed by glucose-6-phosphate isomerase: pgi (MO_001009).
  UDP-glucose + D-Glucose 6-phosphate => alpha,alpha'-Trehalose 6-phosphate. UDP-glucose + alpha-D-Glucose 6-phosphate <=> UDP + alpha,alpha'-Trehalose 6-phosphate (R02737, EC 2.4.1.15). Catalysed by trehalose 6-phosphate synthase: otsA (MO_003646).
  alpha,alpha'-Trehalose 6-phosphate => alpha,alpha-Trehalose. alpha,alpha'-Trehalose 6-phosphate + H2O <=> alpha,alpha-Trehalose + Orthophosphate (R02778, EC 3.1.3.12). Catalysed by trehalose 6-phosphate phosphatase: otsB (MO_003524).
  D-Glucose 1-phosphate + ADP-glucose => alpha-Maltose 1-phosphate. ADP-glucose + D-Glucose 1-phosphate <=> ADP + alpha-Maltose 1-phosphate (R11530, EC 2.4.1.342). Catalysed by alpha-maltose-1-phosphate synthase: glgA (MO_001302).
  alpha-Maltose 1-phosphate => Amylose. alpha-Maltose 1-phosphate + Amylose(n) <=> Orthophosphate + Amylose(n+2) (R09994, EC 2.4.99.16). Catalysed by starch synthase (maltosyl-transferring): glgE (MO_001426).
  Cellobiose => D-Glucose. Cellobiose + H2O <=> 2 D-Glucose (R00306, EC 3.2.1.21). Catalysed by beta-glucosidase: MO_000199.
  Cellulose => Cellodextrin. Cellulose + H2O <=> Cellulose + Cellodextrin (R11307, EC 3.2.1.4). Catalysed by endoglucanase: MO_000067, MO_001173, MO_001172.
  Cellodextrin => Cellobiose + D-Glucose. Cellodextrin + (n-2) H2O <=> (n-2) D-Glucose + Cellobiose (R02887, EC 3.2.1.21). Catalysed by beta-glucosidase: MO_000199.
  Cellodextrin <=> Cellobiose (R11308, EC 3.2.1.4). Catalysed by endoglucanase: MO_000067, MO_001173, MO_001172.
  Starch <=> Dextrin + Maltose (R02112, EC 3.2.1.1). Catalysed by maltose alpha-D-glucosyltransferase / alpha-amylase: treS (MO_000137).
  Maltose => D-Glucose. Maltose + H2O <=> 2 D-Glucose (R00028, EC 3.2.1.20). Catalysed by alpha-glucosidase: MO_002595.
  Maltose <=> alpha,alpha-Trehalose (R01557, EC 5.4.99.16). Catalysed by maltose alpha-D-glucosyltransferase / alpha-amylase: treS.
  Maltose => D-Glucose + Amylose. Amylose + n D-Glucose <=> n Maltose (R05196, EC 2.4.1.25). Catalysed by 4-alpha-glucanotransferase: malQ.
  Maltose => alpha-Maltose 1-phosphate. ATP + Maltose <=> ADP + alpha-Maltose 1-phosphate (R09945, EC 2.7.1.175). Catalysed by maltokinase: mak (MO_000138).
  Maltodextrin => Maltose. Maltodextrin + H2O <=> Maltose (R11262, EC 3.2.1.1). Catalysed by maltose alpha-D-glucosyltransferase / alpha-amylase: treS.
  Sucrose => D-Glucose + D-Fructose. Sucrose + H2O <=> D-Fructose + D-Glucose (R00801, EC 3.2.1.20). Catalysed by alpha-glucosidase: MO_002595.
  beta-D-Glucoside => D-Glucose. beta-D-Glucoside + H2O <=> D-Glucose + ROH (R03527, EC 3.2.1.21). Catalysed by beta-glucosidase: MO_000199.

Compounds on the reference map, across all species
UDP-glucose; D-Glucose; D-Fructose 6-phosphate; Sucrose; D-Glucose 6-phosphate; D-Fructose; D-Glucose 1-phosphate; Cellobiose; Maltose; Isomaltose; Starch; Dextran; GDP-glucose; ADP-glucose; CDP-glucose; beta-D-Glucose 1-phosphate; alpha,alpha'-Trehalose 6-phosphate; Amylose; Dextrin; Cellulose; beta-D-Glucoside; 1,3-beta-D-Glucan; Cyclomaltodextrin; alpha,alpha-Trehalose; alpha-D-Glucose 1,6-bisphosphate; Levanbiose; Cellodextrin; Maltodextrin; Sucrose 6'-phosphate; Maltose 6'-phosphate; (2,1-beta-D-Fructosyl)n; 6-Phospho-beta-D-glucosyl-(1,4)-D-glucose; 3-Ketosucrose; Levan; 1-alpha-D-[(1->4)-alpha-D-Glucosyl](n-1)-alpha-D-glucopyranoside; Sucrose 6-phosphate; alpha-Maltose 1-phosphate

Modules complete in this genome
  Glycogen biosynthesis, glucose-1P => glycogen/starch (M00854)

Related pathways
  Glycolysis / Gluconeogenesis; Amino sugar and nucleotide sugar metabolism
